Organism: Eragrostis curvula
Source: MapMan bin assignment (PLAZA 5.0)

SCS-clade (5):
EJB05_33600, EJB05_07335, EJB05_22917, EJB05_22906, EJB05_22909

SRC1-clade (1):
EJB05_48405

SRC2-clade (1):
EJB05_48405

MapMan bin: Multi-process regulation > calcium-dependent signalling > SnRK2-interacting calcium sensor activities
Identifier: 27.7.3
Parent bin: Multi-process regulation > calcium-dependent signalling
Child terms with annotated genes: Multi-process regulation > calcium-dependent signalling > SnRK2-interacting calcium sensor activities > SCS-clade calcium sensor (5); Multi-process regulation > calcium-dependent signalling > SnRK2-interacting calcium sensor activities > SRC1-clade calcium sensor (1); Multi-process regulation > calcium-dependent signalling > SnRK2-interacting calcium sensor activities > SRC2-clade calcium sensor (1)
